Inositol phosphate metabolism - Indicator indicator (greater honeyguide)
KEGG pathway iin00562
Organism: Indicator indicator (greater honeyguide) (Eukaryotes > Animals > Birds > other Telluraves)
The steps and any description are KEGG's general ones. This genome's genes are matched to them by orthology.
Only part of this genome's gene assignments is listed here.
Class: Metabolism > Carbohydrate metabolism

Inositol phosphate metabolism, PI=> PIP2 => Ins(1,4,5)P3 => Ins(1,3,4,5)P4 (module M00130, complete in this genome):
Step 1: 1-Phosphatidyl-D-myo-inositol => 1-Phosphatidyl-1D-myo-inositol 4-phosphate. ATP + 1-Phosphatidyl-D-myo-inositol <=> ADP + 1-Phosphatidyl-1D-myo-inositol 4-phosphate (R03361, EC 2.7.1.67). Catalysed by phosphatidylinositol 4-kinase A: PI4KA (128975710); phosphatidylinositol 4-kinase B: PI4KB (128978971).
Step 2: 1-Phosphatidyl-1D-myo-inositol 4-phosphate => 1-Phosphatidyl-D-myo-inositol 4,5-bisphosphate. ATP + 1-Phosphatidyl-1D-myo-inositol 4-phosphate <=> ADP + 1-Phosphatidyl-D-myo-inositol 4,5-bisphosphate (R03469, EC 2.7.1.68). Catalysed by 1-phosphatidylinositol-4-phosphate 5-kinase: PIP5K1C (128978232), PIP5K1B (128979368).
Step 3: 1-Phosphatidyl-D-myo-inositol 4,5-bisphosphate => D-myo-Inositol 1,4,5-trisphosphate. 1-Phosphatidyl-D-myo-inositol 4,5-bisphosphate + H2O <=> D-myo-Inositol 1,4,5-trisphosphate + 1,2-Diacyl-sn-glycerol (R03435, EC 3.1.4.11). Catalysed by phosphatidylinositol phospholipase C, gamma-1: 128970439, PLCG1 (128974977); phosphatidylinositol phospholipase C, delta: PLCD4 (128967054), PLCD1 (128973777), PLCD3 (128978540); phosphatidylinositol phospholipase C, beta: PLCB1 (128969111), PLCB4 (128969134), PLCB2 (128974071); phosphatidylinositol phospholipase C, gamma-2: PLCG2 (128973293); phosphatidylinositol phospholipase C, eta: PLCH1 (128970541), PLCH2 (128977402).
Step 4: D-myo-Inositol 1,4,5-trisphosphate => 1D-myo-Inositol 1,3,4,5-tetrakisphosphate. ATP + D-myo-Inositol 1,4,5-trisphosphate <=> ADP + 1D-myo-Inositol 1,3,4,5-tetrakisphosphate (R03433, EC 2.7.1.127). Catalysed by 1D-myo-inositol-triphosphate 3-kinase: ITPKB (128975748), ITPKA (128981325).

Inositol phosphate metabolism, Ins(1,3,4)P3 => phytate (module M00132, complete in this genome):
Step 1: 1D-myo-Inositol 1,3,4-trisphosphate => 1D-myo-Inositol 1,3,4,6-tetrakisphosphate. ATP + 1D-myo-Inositol 1,3,4-trisphosphate <=> ADP + 1D-myo-Inositol 1,3,4,6-tetrakisphosphate (R03429, EC 2.7.1.159). Catalysed by inositol-1,3,4-trisphosphate 5/6-kinase / inositol-tetrakisphosphate 1-kinase: ITPK1 (128966830).
Step 2: 1D-myo-Inositol 1,3,4,6-tetrakisphosphate => 1D-myo-Inositol 1,3,4,5,6-pentakisphosphate. ATP + 1D-myo-Inositol 1,3,4,6-tetrakisphosphate <=> ADP + 1D-myo-Inositol 1,3,4,5,6-pentakisphosphate (R03478, EC 2.7.1.140). Catalysed by inositol-polyphosphate multikinase: IPMK (128967942).
Step 3: 1D-myo-Inositol 1,3,4,5,6-pentakisphosphate => Phytic acid. Phytic acid + ADP <=> 1D-myo-Inositol 1,3,4,5,6-pentakisphosphate + ATP (R05202, EC 2.7.1.158). Catalysed by inositol-pentakisphosphate 2-kinase: IPPK (128971770).

Inositol phosphate metabolism, Ins(1,3,4,5)P4 => Ins(1,3,4)P3 => myo-inositol (module M00131, partly present):
Step 1: 1D-myo-Inositol 1,3,4,5-tetrakisphosphate => 1D-myo-Inositol 1,3,4-trisphosphate. 1D-myo-Inositol 1,3,4,5-tetrakisphosphate + H2O <=> 1D-myo-Inositol 1,3,4-trisphosphate + Orthophosphate (R03430, EC 3.1.3.56). Catalysed by inositol polyphosphate 5-phosphatase INPP5J/K: INPP5K (128976834).
Step 2: 1D-myo-Inositol 1,3,4-trisphosphate => D-myo-Inositol 3,4-bisphosphate. Reaction R03427.
Step 3: D-myo-Inositol 3,4-bisphosphate => 1D-myo-Inositol 3-phosphate. D-myo-Inositol 3,4-bisphosphate + H2O <=> 1D-myo-Inositol 3-phosphate + Orthophosphate (R04372, EC 3.1.3.66). Catalysed by inositol polyphosphate-4-phosphatase: INPP4A (128971399), INPP4B (128975508).
Step 4: 1D-myo-Inositol 3-phosphate => myo-Inositol. 1D-myo-Inositol 3-phosphate + H2O <=> myo-Inositol + Orthophosphate (R01187, EC 3.1.3.25). Catalysed by myo-inositol-1(or 4)-monophosphatase: IMPA2 (128967595), IMPA1 (128970205).

Further reactions:
  1-Phosphatidyl-D-myo-inositol => Inositol 1-phosphate. 1-Phosphatidyl-D-myo-inositol + H2O <=> Inositol 1-phosphate + 1,2-Diacyl-sn-glycerol (R03332, EC 3.1.4.11). Catalysed by phosphatidylinositol phospholipase C, gamma-1: 128970439, PLCG1; phosphatidylinositol phospholipase C, delta: PLCD4, PLCD1, PLCD3; phosphatidylinositol phospholipase C, beta: PLCB1, PLCB4, PLCB2; phosphatidylinositol phospholipase C, gamma-2: PLCG2; phosphatidylinositol phospholipase C, eta: PLCH1, PLCH2.
  Inositol 1-phosphate => myo-Inositol. Inositol 1-phosphate + H2O <=> myo-Inositol + Orthophosphate (R01185, EC 3.1.3.25). Catalysed by myo-inositol-1(or 4)-monophosphatase: IMPA2, IMPA1.
  3-Oxopropanoate => Acetyl-CoA. 3-Oxopropanoate + CoA + NAD+ <=> Acetyl-CoA + CO2 + NADH + H+ (R00705, EC 1.2.1.18, 1.2.1.27). Catalysed by malonate-semialdehyde dehydrogenase (acetylating) / methylmalonate-semialdehyde dehydrogenase: ALDH6A1 (128981363).
  3-Oxopropanoate => Acetyl-CoA. 3-Oxopropanoate + CoA + NADP+ <=> Acetyl-CoA + CO2 + NADPH + H+ (R00706, EC 1.2.1.18). Catalysed by malonate-semialdehyde dehydrogenase (acetylating) / methylmalonate-semialdehyde dehydrogenase: ALDH6A1.
  Glycerone phosphate => D-Glyceraldehyde 3-phosphate. D-Glyceraldehyde 3-phosphate <=> Glycerone phosphate (R01015, EC 5.3.1.1). Catalysed by triosephosphate isomerase (TIM): TPI1 (128971214).
  1-Phosphatidyl-D-myo-inositol => 1-Phosphatidyl-1D-myo-inositol 3-phosphate. ATP + 1-Phosphatidyl-D-myo-inositol <=> ADP + 1-Phosphatidyl-1D-myo-inositol 3-phosphate (R03362, EC 2.7.1.137, 2.7.1.154). Catalysed by phosphatidylinositol 3-kinase: PIK3C3 (128979947); phosphatidylinositol-4-phosphate 3-kinase: PIK3C2G (128971239), PIK3C2A (128974099).
  1-Phosphatidyl-1D-myo-inositol 3-phosphate => 1-Phosphatidyl-D-myo-inositol. 1-Phosphatidyl-1D-myo-inositol 3-phosphate + H2O <=> 1-Phosphatidyl-D-myo-inositol + Orthophosphate (R03363, EC 3.1.3.64). Catalysed by myotubularin: MTM1 (128972703).
  1-Phosphatidyl-D-myo-inositol 4,5-bisphosphate => 1-Phosphatidyl-1D-myo-inositol 4-phosphate. 1-Phosphatidyl-D-myo-inositol 4,5-bisphosphate + H2O <=> 1-Phosphatidyl-1D-myo-inositol 4-phosphate + Orthophosphate (R04404, EC 3.1.3.36). Catalysed by inositol polyphosphate 5-phosphatase INPP5B/F: OCRL (128972677), INPP5B (128977658); inositol polyphosphate 5-phosphatase INPP5E: INPP5E (128976288); synaptojanin: SYNJ1 (128973184), SYNJ2 (128976540).
  1-Phosphatidyl-1D-myo-inositol 4-phosphate => 1-Phosphatidyl-1D-myo-inositol 3,4-bisphosphate. ATP + 1-Phosphatidyl-1D-myo-inositol 4-phosphate <=> ADP + 1-Phosphatidyl-1D-myo-inositol 3,4-bisphosphate (R05795, EC 2.7.1.154). Catalysed by phosphatidylinositol-4-phosphate 3-kinase: PIK3C2G, PIK3C2A.
  1-Phosphatidyl-1D-myo-inositol 3,4-bisphosphate => 1-Phosphatidyl-1D-myo-inositol 3-phosphate. 1-Phosphatidyl-1D-myo-inositol 3,4-bisphosphate + H2O <=> 1-Phosphatidyl-1D-myo-inositol 3-phosphate + Orthophosphate (R07299, EC 3.1.3.66). Catalysed by inositol polyphosphate-4-phosphatase: INPP4A, INPP4B.
  1-Phosphatidyl-1D-myo-inositol 3-phosphate => 1-Phosphatidyl-1D-myo-inositol 3,5-bisphosphate. ATP + 1-Phosphatidyl-1D-myo-inositol 3-phosphate <=> ADP + 1-Phosphatidyl-1D-myo-inositol 3,5-bisphosphate (R05802, EC 2.7.1.150). Catalysed by 1-phosphatidylinositol-3-phosphate 5-kinase: PIKFYVE (128967334).
  1-Phosphatidyl-1D-myo-inositol 3,5-bisphosphate => 1-Phosphatidyl-1D-myo-inositol 5-phosphate. 1-Phosphatidyl-1D-myo-inositol 3,5-bisphosphate + H2O <=> 1-Phosphatidyl-1D-myo-inositol 5-phosphate + Orthophosphate (R10928, EC 3.1.3.95). Catalysed by myotubularin: MTM1; myotubularin-related protein 1/2: MTMR2 (128970456), MTMR1 (128972716); myotubularin-related protein 3/4: MTMR3 (128975819), MTMR4 (128976802); myotubularin-related protein 14: MTMR14 (128971922).
  1-Phosphatidyl-1D-myo-inositol 5-phosphate => 1-Phosphatidyl-D-myo-inositol 4,5-bisphosphate. ATP + 1-Phosphatidyl-1D-myo-inositol 5-phosphate <=> ADP + 1-Phosphatidyl-D-myo-inositol 4,5-bisphosphate (R05803, EC 2.7.1.149). Catalysed by 1-phosphatidylinositol-5-phosphate 4-kinase: PIP4K2A (128973674).
  1-Phosphatidyl-D-myo-inositol 4,5-bisphosphate => Phosphatidylinositol-3,4,5-trisphosphate. ATP + 1-Phosphatidyl-D-myo-inositol 4,5-bisphosphate <=> ADP + Phosphatidylinositol-3,4,5-trisphosphate (R04545, EC 2.7.1.153). Catalysed by phosphatidylinositol-4,5-bisphosphate 3-kinase catalytic subunit alpha/beta/delta: PIK3CB (128970641), PIK3CA (128970935), PIK3CD (128977418); phosphatidylinositol-4,5-bisphosphate 3-kinase catalytic subunit gamma: PIK3CG (128980995).
  Phosphatidylinositol-3,4,5-trisphosphate => 1-Phosphatidyl-1D-myo-inositol 3,4-bisphosphate. Phosphatidylinositol-3,4,5-trisphosphate + H2O <=> 1-Phosphatidyl-1D-myo-inositol 3,4-bisphosphate + Orthophosphate (R09827, EC 3.1.3.36, 3.1.3.86). Catalysed by inositol polyphosphate 5-phosphatase INPP5B/F: OCRL, INPP5B; phosphatidylinositol-3,4,5-trisphosphate 5-phosphatase 1: INPP5D (128970586); phosphatidylinositol-3,4,5-trisphosphate 5-phosphatase 2: INPPL1 (128972726); inositol polyphosphate 5-phosphatase INPP5E: INPP5E; synaptojanin: SYNJ1, SYNJ2.
  1-Phosphatidyl-1D-myo-inositol 3,5-bisphosphate => 1-Phosphatidyl-1D-myo-inositol 3-phosphate. 1-Phosphatidyl-1D-myo-inositol 3,5-bisphosphate + H2O <=> 1-Phosphatidyl-1D-myo-inositol 3-phosphate + Orthophosphate (R12124, EC 3.1.3.-). Catalysed by phosphatidylinositol 3,5-bisphosphate 5-phosphatase: FIG4 (128976004).
  1-Phosphatidyl-1D-myo-inositol 4-phosphate => 1-Phosphatidyl-D-myo-inositol. 1-Phosphatidyl-1D-myo-inositol 4-phosphate + H2O <=> 1-Phosphatidyl-D-myo-inositol + Orthophosphate (R11680, EC 3.1.3.-). Catalysed by phosphatidylinositol 4-phosphatase: SACM1L (128969785); phosphatidylinositol 4-phosphatase: INPP5F (128968356).
  D-myo-Inositol 1,4,5-trisphosphate => 1D-myo-Inositol 1,4-bisphosphate. D-myo-Inositol 1,4,5-trisphosphate + H2O <=> 1D-myo-Inositol 1,4-bisphosphate + Orthophosphate (R03394, EC 3.1.3.56). Catalysed by inositol polyphosphate 5-phosphatase INPP5J/K: INPP5K.
  myo-Inositol 4-phosphate => myo-Inositol. myo-Inositol 4-phosphate + H2O <=> myo-Inositol + Orthophosphate (R01186, EC 3.1.3.25). Catalysed by myo-inositol-1(or 4)-monophosphatase: IMPA2, IMPA1.
  D-myo-Inositol 1,4,5-trisphosphate => 1D-myo-Inositol 1,4,5,6-tetrakisphosphate. ATP + D-myo-Inositol 1,4,5-trisphosphate <=> ADP + 1D-myo-Inositol 1,4,5,6-tetrakisphosphate (R05800, EC 2.7.1.151). Catalysed by inositol-polyphosphate multikinase: IPMK.
  1D-myo-Inositol 1,4,5,6-tetrakisphosphate => 1D-myo-Inositol 1,3,4,5,6-pentakisphosphate. ATP + 1D-myo-Inositol 1,4,5,6-tetrakisphosphate <=> ADP + 1D-myo-Inositol 1,3,4,5,6-pentakisphosphate (R05801, EC 2.7.1.151). Catalysed by inositol-polyphosphate multikinase: IPMK.
  1D-myo-Inositol 1,3,4,5-tetrakisphosphate => D-myo-Inositol 1,4,5-trisphosphate. 1D-myo-Inositol 1,3,4,5-tetrakisphosphate + H2O <=> D-myo-Inositol 1,4,5-trisphosphate + Orthophosphate (R03434, EC 3.1.3.62). Catalysed by multiple inositol-polyphosphate phosphatase / 2,3-bisphosphoglycerate 3-phosphatase: MINPP1 (128967906), 128968095.
  1D-myo-Inositol 1,3,4-trisphosphate => 1D-myo-Inositol 1,3,4,5-tetrakisphosphate. ATP + 1D-myo-Inositol 1,3,4-trisphosphate <=> ADP + 1D-myo-Inositol 1,3,4,5-tetrakisphosphate (R03428, EC 2.7.1.159). Catalysed by inositol-1,3,4-trisphosphate 5/6-kinase / inositol-tetrakisphosphate 1-kinase: ITPK1.
  Phytic acid => 1-Diphosinositol pentakisphosphate. ATP + Phytic acid <=> ADP + 1-Diphosinositol pentakisphosphate (R05799, EC 2.7.4.24). Catalysed by inositol-hexakisphosphate/diphosphoinositol-pentakisphosphate 1-kinase: PPIP5K1 (128972194), PPIP5K2 (128979292).
  1-Diphosinositol pentakisphosphate => 1D-myo-Inositol 1,5-bis(diphosphate) 2,3,4,6-tetrakisphosphate. ATP + 1-Diphosinositol pentakisphosphate <=> ADP + 1D-myo-Inositol 1,5-bis(diphosphate) 2,3,4,6-tetrakisphosphate (R10548, EC 2.7.4.21). Catalysed by inositol-hexakisphosphate 5-kinase: IP6K1 (128971570), IP6K2 (128971592).
  Phytic acid => 5-PP-InsP5. ATP + Phytic acid <=> ADP + 5-PP-InsP5 (R09087, EC 2.7.4.21). Catalysed by inositol-hexakisphosphate 5-kinase: IP6K1, IP6K2.
  5-PP-InsP5 => 1D-myo-Inositol 1,5-bis(diphosphate) 2,3,4,6-tetrakisphosphate. ATP + 5-PP-InsP5 <=> ADP + 1D-myo-Inositol 1,5-bis(diphosphate) 2,3,4,6-tetrakisphosphate (R08964, EC 2.7.4.24). Catalysed by inositol-hexakisphosphate/diphosphoinositol-pentakisphosphate 1-kinase: PPIP5K1, PPIP5K2.
  D-myo-Inositol 1,3-bisphosphate => Inositol 1-phosphate. D-myo-Inositol 1,3-bisphosphate + H2O <=> Inositol 1-phosphate + Orthophosphate (R03330, EC 3.1.3.64). Catalysed by myotubularin: MTM1.
  1D-myo-Inositol 3,4,5,6-tetrakisphosphate <=> 1D-myo-Inositol 1,3,4,5,6-pentakisphosphate. ATP + 1D-myo-Inositol 3,4,5,6-tetrakisphosphate <=> ADP + 1D-myo-Inositol 1,3,4,5,6-pentakisphosphate (R03479, EC 2.7.1.134). Catalysed by inositol-1,3,4-trisphosphate 5/6-kinase / inositol-tetrakisphosphate 1-kinase: ITPK1.
  D-Glucose 6-phosphate <=> 1D-myo-Inositol 3-phosphate (R07324, EC 5.5.1.4). Catalysed by myo-inositol-1-phosphate synthase: ISYNA1 (128978346).

Modules complete in this genome:
  Inositol phosphate metabolism, PI=> PIP2 => Ins(1,4,5)P3 => Ins(1,3,4,5)P4 (M00130)
  Inositol phosphate metabolism, Ins(1,3,4)P3 => phytate (M00132)
